Organism: Polymorphum gilvum SL003B-26A1. Proteins placed by automatic annotation (unreviewed entries).

Sub-pathway: cob(II)yrinate a,c-diamide from precorrin-2 (aerobic route)
Step 9 of 10: hydrogenobyrinic acid a,c-diamide synthase (glutamine-hydrolyzing) (EC 6.3.5.9). Genes: cobB (SL003B_3905, F2J5F5)
  hydrogenobyrinate + 2 L-glutamine + 2 ATP + 2 H2O = hydrogenobyrinate a,c-diamide + 2 L-glutamate + 2 ADP + 2 phosphate + 2 H(+) [RHEA:12544]

Sub-pathway: cob(II)yrinate a,c-diamide from sirohydrochlorin (anaerobic route)
Step 6 of 10: cobalt-precorrin-5B (C(1))-methyltransferase (EC 2.1.1.195). Genes: cbiD (SL003B_3907, F2J5F7)
  Co-precorrin-5B + S-adenosyl-L-methionine = Co-precorrin-6A + S-adenosyl-L-homocysteine [RHEA:26285]

Sub-pathway: adenosylcobalamin from cob(II)yrinate a,c-diamide
Step 2 of 7: corrinoid adenosyltransferase (EC 2.5.1.17). Genes: SL003B_0114 (F2IZD0)
  2 cob(II)yrinate a,c diamide + reduced [electron-transfer flavoprotein] + 2 ATP = 2 adenosylcob(III)yrinate a,c-diamide + 2 triphosphate + oxidized [electron-transfer flavoprotein] + 3 H(+) [RHEA:11528]
  2 cob(II)alamin + reduced [electron-transfer flavoprotein] + 2 ATP = 2 adenosylcob(III)alamin + 2 triphosphate + oxidized [electron-transfer flavoprotein] + 3 H(+) [RHEA:28671]
Step 2 of 7: corrinoid adenosyltransferase (EC 2.5.1.17). Genes: cobO (SL003B_2032, F2IXE0)
  2 cob(II)alamin + reduced [electron-transfer flavoprotein] + 2 ATP = 2 adenosylcob(III)alamin + 2 triphosphate + oxidized [electron-transfer flavoprotein] + 3 H(+) [RHEA:28671]
  2 cob(II)yrinate a,c diamide + reduced [electron-transfer flavoprotein] + 2 ATP = 2 adenosylcob(III)yrinate a,c-diamide + 2 triphosphate + oxidized [electron-transfer flavoprotein] + 3 H(+) [RHEA:11528]
Step 5 of 7: adenosylcobinamide-phosphate guanylyltransferase (EC 2.7.7.62); adenosylcobinamide kinase (EC 2.7.1.156). Genes: SL003B_2029 (F2IXD7)
  adenosylcob(III)inamide phosphate + GTP + H(+) = adenosylcob(III)inamide-GDP + diphosphate [RHEA:22712]
  adenosylcob(III)inamide + GTP = adenosylcob(III)inamide phosphate + GDP + H(+) [RHEA:15765]
  adenosylcob(III)inamide + ATP = adenosylcob(III)inamide phosphate + ADP + H(+) [RHEA:15769]
Step 7 of 7: adenosylcobinamide-GDP ribazoletransferase (EC 2.7.8.26). Genes: cobS (SL003B_2828, F2J5Z7)
  alpha-ribazole 5'-phosphate + adenosylcob(III)inamide-GDP = adenosylcob(III)alamin 5'-phosphate + GMP + H(+) [RHEA:23560]
  alpha-ribazole + adenosylcob(III)inamide-GDP = adenosylcob(III)alamin + GMP + H(+) [RHEA:16049]

Not placed at a step:
Member: threonine-phosphate decarboxylase (EC 4.1.1.81). Genes: SL003B_2036 (F2IXE4)
  O-phospho-L-threonine + H(+) = (R)-1-aminopropan-2-yl phosphate + CO2 [RHEA:11492]
Other members. Genes: cobQ (SL003B_2033, F2IXE1), cobD (SL003B_2035, F2IXE3), cobH (SL003B_3899, F2J5E9), SL003B_3901 (F2J5F1), cobI (SL003B_3902, F2J5F2), cobJ (SL003B_3903, F2J5F3), SL003B_3904 (F2J5F4), cobK (SL003B_3908, F2J5F8)

Pathway: adenosylcobalamin biosynthesis (cofactor biosynthesis) in Polymorphum gilvum SL003B-26A1.
